Vesicle trafficking > ER export trafficking > Coat protein II (COPII) coatomer machinery > coat protein complex > Sec23/24 cargo adaptor subcomplex
Glycine max, MapMan bin assignment (PLAZA 5.0)

Identifier: 22.1.1.1.3
Parent bin: Vesicle trafficking > ER export trafficking > Coat protein II (COPII) coatomer machinery > coat protein complex
Child terms with annotated genes: Vesicle trafficking > ER export trafficking > Coat protein II (COPII) coatomer machinery > coat protein complex > Sec23/24 cargo adaptor subcomplex > component Sec23 (6); Vesicle trafficking > ER export trafficking > Coat protein II (COPII) coatomer machinery > coat protein complex > Sec23/24 cargo adaptor subcomplex > component Sec24 (5)

Vesicle trafficking > ER export trafficking > Coat protein II (COPII) coatomer machinery > coat protein complex > Sec23/24 cargo adaptor subcomplex > component Sec23 (6):
Glyma.05G149951, LOC100784000, LOC100789860, LOC100791527, LOC100803793, LOC100813940

Vesicle trafficking > ER export trafficking > Coat protein II (COPII) coatomer machinery > coat protein complex > Sec23/24 cargo adaptor subcomplex > component Sec24 (5):
Glyma.10G144502, LOC100791083, LOC100797752, LOC100810009, LOC100813263
